Cysteine Metabolism in Erysipelothrix larvae LV19
Subsystem of EMBL GEMs Erysipelothrix larvae LV19, a genome-scale metabolic model of Erysipelothrix larvae LV19. It holds 9 reactions and 7 genes.
The model file names no subsystems; reactions are grouped by the subsystem or pathway that their identifiers have in BiGG, VMH, KEGG or MetaCyc, so a group may be only a fragment of its pathway.

1. Alanyl aminopeptidase (cys-gly), EC 3.4.13.18
   Cys-Gly + H2O → L-Cysteine + Glycine  (cytosol)
   Genes: WP_067631818.1 or WP_067632376.1

2. Cysteine desulfurase
   L-Cysteine → L-Alanine + Sulfur  (cytosol)
   Genes: WP_067632376.1

3. Cysteine transaminase, EC 2.6.1.3
   2-Oxoglutarate + L-Cysteine ⇌ L-Glutamate + Mercaptopyruvate  (cytosol)

4. Sulfate adenyltransferase, EC 2.7.7.4
   ATP + GTP + H2O + Sulfate → Adenosine 5'-phosphosulfate + GDP + Phosphate + Diphosphate  (cytosol)
   Genes: WP_067631459.1

5. Adenylyl-sulfate kinase, EC 2.7.1.25
   Adenosine 5'-phosphosulfate + ATP → ADP + H+ + 3'-Phosphoadenylyl sulfate  (cytosol)
   Genes: WP_067633434.1

6. Phosphoadenylyl-sulfate reductase (thioredoxin), EC 1.8.4.8
   3'-Phosphoadenylyl sulfate + Reduced thioredoxin → 2 H+ + Adenosine 3',5'-bisphosphate + Sulfite + Oxidized thioredoxin  (cytosol)
   Genes: WP_067633643.1

7. 3',5'-bisphosphate nucleotidase, EC 3.1.3.7
   H2O + Adenosine 3',5'-bisphosphate → AMP + Phosphate  (cytosol)

8. Serine O-acetyltransferase, EC 2.3.1.30
   Acetyl-CoA + L-Serine ⇌ O-Acetyl-L-serine + Coenzyme A  (cytosol)
   Genes: WP_067633804.1

9. Cysteine synthase, EC 2.5.1.65
   O-Acetyl-L-serine + Hydrogen sulfide → Acetate + L-Cysteine + H+  (cytosol)
   Genes: WP_067632442.1